One subsystem of Path2Models BMID000000140564, a genome-scale metabolic model of Phytophthora infestans (strain T30-4): 2 reactions and 3 genes.
The model assigns no subsystems; reactions are grouped by the KEGG pathway of their KEGG reaction, so a group may be only a fragment of its pathway. Arrows are two-way because the pipeline did not curate directions.

1. (S)-3-Hydroxybutanoyl-CoA hydro-lyase, EC 4.2.1.-, 4.2.1.116, 4.2.1.17, 4.2.1.55
   H2O + crotonoyl-CoA(4-) ⇌ (S)-3-hydroxybutanoyl-CoA(4-)  (intracellular)
   Genes: PITG_06693 or PITG_17406

2. (S)-3-Hydroxybutanoyl-CoA:NADP+ oxidoreductase, EC 1.1.1.157, 1.1.1.35
   H(+) + acetoacetyl-CoA(4-) + NADPH ⇌ (S)-3-hydroxybutanoyl-CoA(4-) + NADP(+)  (intracellular)
   Genes: PITG_08061

Genes: PITG_06693, PITG_17406, PITG_08061

Subsystem: Benzoate degradation